A KEGG organism pathway
Organism: Limnochorda pilosa (Prokaryotes > Bacteria > other Bacillota > Limnochorda)
Projected from a reference pathway through KEGG orthologs, so not all of it need apply to this organism.

Reaction sequence 1:
(1) alpha-D-Galactose => alpha-D-Galactose 1-phosphate. ATP + alpha-D-Galactose <=> ADP + alpha-D-Galactose 1-phosphate (R01092, EC 2.7.1.6). Catalysed by galactokinase: LIP_1195.
(2) alpha-D-Galactose 1-phosphate <=> UDP-alpha-D-galactose. UDP-glucose + alpha-D-Galactose 1-phosphate <=> D-Glucose 1-phosphate + UDP-alpha-D-galactose (R00955, EC 2.7.7.12). Catalysed by UDPglucose--hexose-1-phosphate uridylyltransferase: LIP_2987, LIP_1189.

Further reactions:
- UDP-alpha-D-galactose <=> UDP-glucose. UDP-glucose <=> UDP-alpha-D-galactose (R00291, EC 5.1.3.2). Catalysed by UDP-glucose 4-epimerase: LIP_3056, LIP_1188.
- D-Tagatose 6-phosphate <=> D-Tagatose 1,6-bisphosphate. D-Tagatose 6-phosphate + ATP <=> D-Tagatose 1,6-bisphosphate + ADP (R03236, EC 2.7.1.11). Catalysed by ATP-dependent phosphofructokinase / diphosphate-dependent phosphofructokinase: LIP_2525, LIP_0489.
- D-Tagatose 1,6-bisphosphate <=> Glycerone phosphate + D-Glyceraldehyde 3-phosphate (R01069, EC 4.1.2.40). Catalysed by tagatose 1,6-diphosphate aldolase: LIP_1155, LIP_3425; D-tagatose-1,6-bisphosphate aldolase subunit GatZ/KbaZ: LIP_2326.
- alpha-D-Glucose <=> alpha-D-Glucose 6-phosphate. ATP + alpha-D-Glucose <=> ADP + alpha-D-Glucose 6-phosphate (R01786, EC 2.7.1.2). Catalysed by glucokinase: LIP_2069, LIP_2877.
- Galactan => D-Galactose. Galactan + H2O <=> D-Galactose + Galactan (R01105, EC 3.2.1.23). Catalysed by beta-galactosidase: LIP_1194.
- Sucrose => D-Glucose + D-Fructose. Sucrose + H2O <=> D-Fructose + D-Glucose (R00801, EC 3.2.1.20). Catalysed by alpha-glucosidase: LIP_2533.
- D-Glucose 1-phosphate <=> alpha-D-Glucose 6-phosphate (R00959, EC 5.4.2.2). Catalysed by phosphomannomutase / phosphoglucomutase: LIP_1103.
- D-Galactosamine 6-phosphate => D-Tagatose 6-phosphate. D-Galactosamine 6-phosphate + H2O <=> D-Tagatose 6-phosphate + Ammonia (R08365, EC 3.5.99.-). Catalysed by D-galactosamine 6-phosphate deaminase/isomerase: LIP_2068.

The pathway described above: Galactose metabolism - Limnochorda pilosa
KEGG pathway lpil00052
Class: Metabolism > Carbohydrate metabolism

Modules complete in this genome:
- UDP-Gal biosynthesis, Gal => UDP-Gal (M00554)
